A KEGG organism pathway
Organism: Streptomyces armeniacus (Prokaryotes > Bacteria > Actinomycetota > Streptomyces)
Genes are placed on KEGG's reference pathway by orthology. The organism may not use every step.

## Genes
  DVA86_00245: glycosyl hydrolase [K01201; EC 3.2.1.45]
  DVA86_11335: beta-N-acetylhexosaminidase [K12373; EC 3.2.1.52]
  DVA86_11985: beta-N-acetylhexosaminidase [K12373; EC 3.2.1.52]
  DVA86_27025: beta-N-acetylglucosaminidase [K12373; EC 3.2.1.52]
  DVA86_02295: hypothetical protein [K01192; EC 3.2.1.25]
  DVA86_13830: glycoside hydrolase family 2 protein [K01192; EC 3.2.1.25]
  DVA86_09365: DUF756 domain-containing protein [K01186; EC 3.2.1.18]
  DVA86_13855: exo-alpha-sialidase [K01186; EC 3.2.1.18]
  DVA86_01050: hypothetical protein [K01197; EC 3.2.1.35]
  DVA86_23390: hyaluronidase [K01197; EC 3.2.1.35]
  DVA86_16095: formylglycine-generating enzyme family protein [K13444; EC 1.8.3.7]

This pathway is Lysosome - Streptomyces armeniacus.
KEGG pathway sarm04142
Class: Cellular Processes > Transport and catabolism
